Organism: Zostera marina
Source: MapMan bin assignment (PLAZA 5.0)

Genes assigned to this bin (10):
Zosma01g00920, Zosma03g00850, Zosma01g26850, Zosma05g23320, Zosma04g21560, Zosma02g17710, Zosma01g03490, Zosma01g30700, Zosma06g25190, Zosma05g01160

MapMan bin: Cell wall organisation > callose > callose synthase
Identifier: 21.7.1
Parent bin: Cell wall organisation > callose
